Lipoic acid metabolism - Branchiostoma floridae (Florida lancelet)
KEGG pathway bfo00785
Organism: Branchiostoma floridae (Florida lancelet) (Eukaryotes > Animals > other Chordates > Cephalochordates)
Derived from the reference map by orthology, which does not show that the pathway is active here.
Class: Metabolism > Metabolism of cofactors and vitamins

Pyruvate oxidation, pyruvate => acetyl-CoA (module M00307, complete in this genome)
1. Pyruvate + Thiamin diphosphate => 2-(alpha-Hydroxyethyl)thiamine diphosphate. Pyruvate + Thiamin diphosphate <=> 2-(alpha-Hydroxyethyl)thiamine diphosphate + CO2 (R00014, EC 1.2.4.1). Catalysed by pyruvate dehydrogenase E1 component subunit alpha: 118423212; pyruvate dehydrogenase E1 component subunit beta: 118415434.
2. 2-(alpha-Hydroxyethyl)thiamine diphosphate + Enzyme N6-(lipoyl)lysine <=> [Dihydrolipoyllysine-residue acetyltransferase] S-acetyldihydrolipoyllysine + Thiamin diphosphate (R03270, EC 1.2.4.1). Catalysed by pyruvate dehydrogenase E1 component subunit alpha: 118423212; pyruvate dehydrogenase E1 component subunit beta: 118415434.
3. [Dihydrolipoyllysine-residue acetyltransferase] S-acetyldihydrolipoyllysine => Acetyl-CoA + Enzyme N6-(dihydrolipoyl)lysine. Acetyl-CoA + Enzyme N6-(dihydrolipoyl)lysine <=> CoA + [Dihydrolipoyllysine-residue acetyltransferase] S-acetyldihydrolipoyllysine (R02569, EC 2.3.1.12). Catalysed by pyruvate dehydrogenase E2 component (dihydrolipoyllysine-residue acetyltransferase): 118404642.
* Alternative to steps 1-3: Pyruvate => Acetyl-CoA. Pyruvate + CoA + NAD+ <=> Acetyl-CoA + CO2 + NADH + H+ (R00209, EC 1.2.1.104). Catalysed by pyruvate dehydrogenase E1 component subunit alpha: 118423212; pyruvate dehydrogenase E1 component subunit beta: 118415434; dihydrolipoyl dehydrogenase: 118408598; pyruvate dehydrogenase E2 component (dihydrolipoyllysine-residue acetyltransferase): 118404642.
4. Enzyme N6-(dihydrolipoyl)lysine <=> Enzyme N6-(lipoyl)lysine. Enzyme N6-(dihydrolipoyl)lysine + NAD+ <=> Enzyme N6-(lipoyl)lysine + NADH + H+ (R07618, EC 1.8.1.4). Catalysed by dihydrolipoyl dehydrogenase: 118408598.

Glycine cleavage system (module M00621, complete in this genome)
1. Glycine + Lipoylprotein <=> [Protein]-S8-aminomethyldihydrolipoyllysine + CO2 (R03425, EC 1.4.4.2). Catalysed by glycine cleavage system P protein (glycine dehydrogenase): 118431675.
2. [Protein]-S8-aminomethyldihydrolipoyllysine + Tetrahydrofolate <=> Dihydrolipoylprotein + 5,10-Methylenetetrahydrofolate + Ammonia (R04125, EC 2.1.2.10). Catalysed by glycine cleavage system T protein (aminomethyltransferase): 118415317.
3. Dihydrolipoylprotein <=> Lipoylprotein. Dihydrolipoylprotein + NAD+ <=> Lipoylprotein + NADH + H+ (R03815, EC 1.8.1.4). Catalysed by dihydrolipoyl dehydrogenase: 118408598.
4. From the substrate of step 2: Glycine + Tetrahydrofolate => Ammonia + 5,10-Methylenetetrahydrofolate. Glycine + Tetrahydrofolate + NAD+ <=> 5,10-Methylenetetrahydrofolate + Ammonia + CO2 + NADH + H+ (R01221, EC 1.4.1.27). Catalysed by glycine cleavage system P protein (glycine dehydrogenase): 118431675; dihydrolipoyl dehydrogenase: 118408598; glycine cleavage system T protein (aminomethyltransferase): 118415317; glycine cleavage system H protein: 118417082.

Lipoic acid biosynthesis, animals and bacteria, octanoyl-ACP => dihydrolipoyl-H => dihydrolipoyl-E2 (module M00883, complete in this genome)
1. Octanoyl-[acp] => [Glycine cleavage system H]-N6-octanoyl-L-lysine. Octanoyl-[acp] + Glycine cleavage system H <=> [Glycine cleavage system H]-N6-octanoyl-L-lysine + Acyl-carrier protein (R12428, EC 2.3.1.181). Catalysed by lipoyl(octanoyl) transferase 2: 118405675.
2. [Glycine cleavage system H]-N6-octanoyl-L-lysine => Dihydrolipoylprotein. [Glycine cleavage system H]-N6-octanoyl-L-lysine + [Fe-S] cluster scaffold protein carrying a [4Fe-4S]2+ cluster + 2 S-Adenosyl-L-methionine + 2 Reduced [2Fe-2S] ferredoxin + 8 H+ <=> Dihydrolipoylprotein + [Fe-S] cluster scaffold protein + 2 Hydrogen sulfide + 4 Fe2+ + 2 L-Methionine + 2 5'-Deoxyadenosine + 2 Oxidized [2Fe-2S] ferredoxin (R12424, EC 2.8.1.8). Catalysed by lipoyl synthase: 118419962.
3. Dihydrolipoylprotein => Enzyme N6-(dihydrolipoyl)lysine. Dihydrolipoylprotein + Lipoyl-carrier protein E2 <=> Glycine cleavage system H + Enzyme N6-(dihydrolipoyl)lysine (R12432, EC 2.3.1.204). Catalysed by lipoyltransferase 1: 118413260, 118413261.

Lipoic acid biosynthesis, plants and bacteria, octanoyl-ACP => dihydrolipoyl-E2/H (module M00881, partly present)
1. Octanoyl-[acp] => [Lipoyl-carrier protein E2]-N6-octanoyl-L-lysine. Octanoyl-[acp] + Lipoyl-carrier protein E2 <=> [Lipoyl-carrier protein E2]-N6-octanoyl-L-lysine + Acyl-carrier protein (R12427, EC 2.3.1.181). Catalysed by lipoyltransferase 1: 118413260, 118413261.
2. [Lipoyl-carrier protein E2]-N6-octanoyl-L-lysine => Enzyme N6-(dihydrolipoyl)lysine. [Lipoyl-carrier protein E2]-N6-octanoyl-L-lysine + [Fe-S] cluster scaffold protein carrying a [4Fe-4S]2+ cluster + 2 S-Adenosyl-L-methionine + 2 Reduced [2Fe-2S] ferredoxin + 8 H+ <=> Enzyme N6-(dihydrolipoyl)lysine + [Fe-S] cluster scaffold protein + 2 Hydrogen sulfide + 4 Fe2+ + 2 L-Methionine + 2 5'-Deoxyadenosine + 2 Oxidized [2Fe-2S] ferredoxin (R12423, EC 2.8.1.8). Catalysed by lipoyl synthase: 118419962.
3. From the substrate of step 1: Octanoyl-[acp] => [Glycine cleavage system H]-N6-octanoyl-L-lysine. Reaction R12428 (118405675), as in step 1 of module M00883.
4. [Glycine cleavage system H]-N6-octanoyl-L-lysine => Dihydrolipoylprotein. Reaction R12424 (118419962), as in step 2 of module M00883.

Further reactions
* Links Enzyme N6-(dihydrolipoyl)lysine + 2-Methylpropanoyl-CoA and [Dihydrolipoyllysine-residue (2-methylpropanoyl)transferase] S-(2-methylpropanoyl)dihydrolipoyllysine. 2-Methylpropanoyl-CoA + Enzyme N6-(dihydrolipoyl)lysine <=> CoA + [Dihydrolipoyllysine-residue (2-methylpropanoyl)transferase] S-(2-methylpropanoyl)dihydrolipoyllysine (R02662, EC 2.3.1.168). Catalysed by 2-oxoisovalerate dehydrogenase E2 component (dihydrolipoyl transacylase): 118431906.
* Links Enzyme N6-(dihydrolipoyl)lysine + (S)-2-Methylbutanoyl-CoA and [Dihydrolipoyllysine-residue (2-methylpropanoyl)transferase] S-(2-methylbutanoyl)dihydrolipoyllysine. (S)-2-Methylbutanoyl-CoA + Enzyme N6-(dihydrolipoyl)lysine <=> CoA + [Dihydrolipoyllysine-residue (2-methylpropanoyl)transferase] S-(2-methylbutanoyl)dihydrolipoyllysine (R03174, EC 2.3.1.168). Catalysed by 2-oxoisovalerate dehydrogenase E2 component (dihydrolipoyl transacylase): 118431906.
* Links Enzyme N6-(dihydrolipoyl)lysine + 3-Methylbutanoyl-CoA and [Dihydrolipoyllysine-residue (2-methylpropanoyl)transferase] S-(3-methylbutanoyl)dihydrolipoyllysine. 3-Methylbutanoyl-CoA + Enzyme N6-(dihydrolipoyl)lysine <=> CoA + [Dihydrolipoyllysine-residue (2-methylpropanoyl)transferase] S-(3-methylbutanoyl)dihydrolipoyllysine (R04097, EC 2.3.1.168). Catalysed by 2-oxoisovalerate dehydrogenase E2 component (dihydrolipoyl transacylase): 118431906.
* 2-Oxoglutarate + Thiamin diphosphate => 3-Carboxy-1-hydroxypropyl-ThPP. 2-Oxoglutarate + Thiamin diphosphate <=> 3-Carboxy-1-hydroxypropyl-ThPP + CO2 (R00621, EC 1.2.4.2). Catalysed by 2-oxoglutarate dehydrogenase E1 component: 118411164.
* 3-Carboxy-1-hydroxypropyl-ThPP + Enzyme N6-(lipoyl)lysine <=> [Dihydrolipoyllysine-residue succinyltransferase] S-succinyldihydrolipoyllysine + Thiamin diphosphate (R03316, EC 1.2.4.2). Catalysed by 2-oxoglutarate dehydrogenase E1 component: 118411164.
* Links Thiamin diphosphate + 3-Methyl-2-oxobutanoic acid and 2-Methyl-1-hydroxypropyl-ThPP. 3-Methyl-2-oxobutanoic acid + Thiamin diphosphate <=> 2-Methyl-1-hydroxypropyl-ThPP + CO2 (R07599, EC 1.2.4.4). Catalysed by 2-oxoisovalerate dehydrogenase E1 component subunit alpha: 118413846, 118409090, 118420682; 2-oxoisovalerate dehydrogenase E1 component subunit beta: 118422807.
* Links 2-Methyl-1-hydroxypropyl-ThPP + Enzyme N6-(lipoyl)lysine and Thiamin diphosphate + [Dihydrolipoyllysine-residue (2-methylpropanoyl)transferase] S-(2-methylpropanoyl)dihydrolipoyllysine. 2-Methyl-1-hydroxypropyl-ThPP + Enzyme N6-(lipoyl)lysine <=> [Dihydrolipoyllysine-residue (2-methylpropanoyl)transferase] S-(2-methylpropanoyl)dihydrolipoyllysine + Thiamin diphosphate (R07600, EC 1.2.4.4). Catalysed by 2-oxoisovalerate dehydrogenase E1 component subunit alpha: 118413846, 118409090, 118420682; 2-oxoisovalerate dehydrogenase E1 component subunit beta: 118422807.
* Links Thiamin diphosphate + 4-Methyl-2-oxopentanoate and 3-Methyl-1-hydroxybutyl-ThPP. 4-Methyl-2-oxopentanoate + Thiamin diphosphate <=> 3-Methyl-1-hydroxybutyl-ThPP + CO2 (R07601, EC 1.2.4.4). Catalysed by 2-oxoisovalerate dehydrogenase E1 component subunit alpha: 118413846, 118409090, 118420682; 2-oxoisovalerate dehydrogenase E1 component subunit beta: 118422807.
* Links 3-Methyl-1-hydroxybutyl-ThPP + Enzyme N6-(lipoyl)lysine and Thiamin diphosphate + [Dihydrolipoyllysine-residue (2-methylpropanoyl)transferase] S-(3-methylbutanoyl)dihydrolipoyllysine. 3-Methyl-1-hydroxybutyl-ThPP + Enzyme N6-(lipoyl)lysine <=> [Dihydrolipoyllysine-residue (2-methylpropanoyl)transferase] S-(3-methylbutanoyl)dihydrolipoyllysine + Thiamin diphosphate (R07602, EC 1.2.4.4). Catalysed by 2-oxoisovalerate dehydrogenase E1 component subunit alpha: 118413846, 118409090, 118420682; 2-oxoisovalerate dehydrogenase E1 component subunit beta: 118422807.
* Links Thiamin diphosphate + (S)-3-Methyl-2-oxopentanoic acid and 2-Methyl-1-hydroxybutyl-ThPP. (S)-3-Methyl-2-oxopentanoic acid + Thiamin diphosphate <=> 2-Methyl-1-hydroxybutyl-ThPP + CO2 (R07603, EC 1.2.4.4). Catalysed by 2-oxoisovalerate dehydrogenase E1 component subunit alpha: 118413846, 118409090, 118420682; 2-oxoisovalerate dehydrogenase E1 component subunit beta: 118422807.
* Links 2-Methyl-1-hydroxybutyl-ThPP + Enzyme N6-(lipoyl)lysine and Thiamin diphosphate + [Dihydrolipoyllysine-residue (2-methylpropanoyl)transferase] S-(2-methylbutanoyl)dihydrolipoyllysine. 2-Methyl-1-hydroxybutyl-ThPP + Enzyme N6-(lipoyl)lysine <=> [Dihydrolipoyllysine-residue (2-methylpropanoyl)transferase] S-(2-methylbutanoyl)dihydrolipoyllysine + Thiamin diphosphate (R07604, EC 1.2.4.4). Catalysed by 2-oxoisovalerate dehydrogenase E1 component subunit alpha: 118413846, 118409090, 118420682; 2-oxoisovalerate dehydrogenase E1 component subunit beta: 118422807.
* Thiamin diphosphate + 2-Oxoadipate => 4-Carboxy-1-hydroxybutyryl-ThPP. 2-Oxoadipate + Thiamin diphosphate <=> 4-Carboxy-1-hydroxybutyryl-ThPP + CO2 (R13166, EC 1.2.4.-). Catalysed by 2-oxoadipate dehydrogenase E1 component: 118411503.
* 4-Carboxy-1-hydroxybutyryl-ThPP + Enzyme N6-(lipoyl)lysine <=> [Dihydrolipoyllysine-residue succinyltransferase] S-glutaryldihydrolipoyllysine + Thiamin diphosphate (R13167, EC 1.2.4.-). Catalysed by 2-oxoadipate dehydrogenase E1 component: 118411503.
* [Dihydrolipoyllysine-residue succinyltransferase] S-glutaryldihydrolipoyllysine => Enzyme N6-(dihydrolipoyl)lysine + Glutaryl-CoA. Glutaryl-CoA + Enzyme N6-(dihydrolipoyl)lysine <=> CoA + [Dihydrolipoyllysine-residue succinyltransferase] S-glutaryldihydrolipoyllysine (R02571, EC 2.3.1.61). Catalysed by 2-oxoglutarate dehydrogenase E2 component (dihydrolipoamide succinyltransferase): 118425082.
* [Dihydrolipoyllysine-residue succinyltransferase] S-succinyldihydrolipoyllysine => Succinyl-CoA + Enzyme N6-(dihydrolipoyl)lysine. Succinyl-CoA + Enzyme N6-(dihydrolipoyl)lysine <=> CoA + [Dihydrolipoyllysine-residue succinyltransferase] S-succinyldihydrolipoyllysine (R02570, EC 2.3.1.61). Catalysed by 2-oxoglutarate dehydrogenase E2 component (dihydrolipoamide succinyltransferase): 118425082.
* Lipoyl-AMP => Enzyme N6-(lipoyl)lysine. Lipoyl-AMP + Lipoyl-carrier protein E2 <=> Enzyme N6-(lipoyl)lysine + AMP (R12450). Catalysed by lipoyltransferase 1: 118413260, 118413261.

Modules complete in this genome
* Glycine cleavage system (M00621)
* Pyruvate oxidation, pyruvate => acetyl-CoA (M00307)
* Lipoic acid biosynthesis, eukaryotes, octanoyl-ACP => dihydrolipoyl-H (M00882)
* Lipoic acid biosynthesis, animals and bacteria, octanoyl-ACP => dihydrolipoyl-H => dihydrolipoyl-E2 (M00883)
